A KEGG organism pathway
Organism: Hymenobacter nivis (Prokaryotes > Bacteria > Bacteroidota > Hymenobacter)
Derived from the reference map by orthology, which does not show that the pathway is active here.
Only part of this genome's gene assignments is listed here.

Reaction sequence 1 (genes listed for only part of it):
1. Formaldehyde => Glycerone. Reaction R01440.
2. Glycerone => Glycerone phosphate. Reaction R01011.
3. Glycerone phosphate <=> D-Fructose 1,6-bisphosphate. D-Fructose 1,6-bisphosphate <=> Glycerone phosphate + D-Glyceraldehyde 3-phosphate (R01068, EC 4.1.2.13). Catalysed by fructose-bisphosphate aldolase, class I: DDQ68_03115; fructose-bisphosphate aldolase, class II: fbaA (DDQ68_01625).
4. D-Fructose 1,6-bisphosphate => D-Fructose 6-phosphate. D-Fructose 1,6-bisphosphate + H2O <=> D-Fructose 6-phosphate + Orthophosphate (R00762, EC 3.1.3.11). Catalysed by fructose-1,6-bisphosphatase I: DDQ68_03475.

Further reactions:
- Glycine => L-Serine. 5,10-Methylenetetrahydrofolate + Glycine + H2O <=> Tetrahydrofolate + L-Serine (R00945, EC 2.1.2.1). Catalysed by glycine hydroxymethyltransferase: glyA (DDQ68_14650).
- 2-Phospho-D-glycerate <=> Phosphoenolpyruvate. 2-Phospho-D-glycerate <=> Phosphoenolpyruvate + H2O (R00658, EC 4.2.1.11). Catalysed by enolase 1/2/3: DDQ68_12610.
- Oxaloacetate => (S)-Malate. (S)-Malate + NAD+ <=> Oxaloacetate + NADH + H+ (R00342, EC 1.1.1.37). Catalysed by malate dehydrogenase: mdh (DDQ68_20665).
- Acetyl phosphate <=> Acetyl-CoA. Acetyl-CoA + Orthophosphate <=> CoA + Acetyl phosphate (R00230, EC 2.3.1.8). Catalysed by phosphate acetyltransferase: DDQ68_18335.
- Acetate <=> Acetyl-CoA. ATP + Acetate + CoA <=> AMP + Diphosphate + Acetyl-CoA (R00235, EC 6.2.1.1). Catalysed by acetyl-CoA synthetase: acs (DDQ68_06100).
- (2R)-3-Sulfolactate => 3-Sulfopyruvate. (2R)-3-Sulfolactate + NAD+ <=> 3-Sulfopyruvate + NADH + H+ (R07136, EC 1.1.1.37). Catalysed by malate dehydrogenase: mdh.
- D-Fructose 6-phosphate => D-Fructose 1,6-bisphosphate. ATP + D-Fructose 6-phosphate <=> ADP + D-Fructose 1,6-bisphosphate (R00756, EC 2.7.1.11). Catalysed by 6-phosphofructokinase 1: pfkA (DDQ68_07795).
- 3-Phospho-D-glycerate => 3-Phosphonooxypyruvate. 3-Phospho-D-glycerate + NAD+ <=> 3-Phosphonooxypyruvate + NADH + H+ (R01513, EC 1.1.1.95). Catalysed by D-3-phosphoglycerate dehydrogenase / 2-oxoglutarate reductase: DDQ68_05425, DDQ68_10230.
- L-Serine => 5,10-Methylenetetrahydromethanopterin. L-Serine + 5,6,7,8-Tetrahydromethanopterin <=> 5,10-Methylenetetrahydromethanopterin + Glycine + H2O (R09099, EC 2.1.2.1). Catalysed by glycine hydroxymethyltransferase: glyA.
- 2-Phospho-D-glycerate <=> 3-Phospho-D-glycerate (R01518, EC 5.4.2.11). Catalysed by 2,3-bisphosphoglycerate-dependent phosphoglycerate mutase: DDQ68_02735.

This pathway is Methane metabolism - Hymenobacter nivis.
KEGG pathway hnv00680
Class: Metabolism > Energy metabolism
